Multi-process regulation > UPR (Unfolded Protein Response) signalling > S1P/S2P-bZIP17/28 pathway > transcription factor (bZIP17/28)
Helianthus annuus, MapMan bin assignment (PLAZA 5.0)

Identifier: 27.11.2.3
Parent bin: Multi-process regulation > UPR (Unfolded Protein Response) signalling > S1P/S2P-bZIP17/28 pathway

Genes assigned to this bin (2):
- HanXRQChr13g0388001
- HanXRQChr03g0061511
